L-threonine degradation via oxydo-reductase pathway in Aquimarina aggregata

Class: Amino-acid degradation. Proteins placed by automatic annotation (unreviewed entries).

Sub-pathway: glycine from L-threonine
Step 2 of 2: glycine C-acetyltransferase (EC 2.3.1.29). Genes: kbl (AWE51_11040, A0A162YET2)
  glycine + acetyl-CoA = (2S)-2-amino-3-oxobutanoate + CoA [RHEA:20736]
